Streptomycin biosynthesis - Desulfurispirillum indicum
KEGG pathway din00521
Organism: Desulfurispirillum indicum (Prokaryotes > Bacteria > Chrysiogenota > Desulfurispirillum)
Projected from a reference pathway through KEGG orthologs, so not all of it need apply to this organism.
Only part of this genome's gene assignments is listed here.
Class: Metabolism > Biosynthesis of other secondary metabolites

Streptomycin is an aminocyclitol-aminoglycoside antibiotic produced by Streptomyces griseus. Streptomycin consists of aminocyclitol (streptidine), 6-deoxyhexose (streptose), and N-methyl-L-glucosamine moieties, which are formed by independent biosynthetic pathways. All of the moieties are derived from D-glucose. The streptidine moiety is synthesized via myo-inositol, which is then oxidized at C-1 and transaminated to give scyllo-inosamine. After phosphorylation, the compound is transamidinated by arginine. The same procedure is repeated at the C-3 position. The streptose moiety is made from D-glucose via a dTDP-glucose pathway. The exact biosynthetic route for the N-methyl-L-glucosamine moiety is unknown, though the biosynthetic gene cluster have been proposed.

dTDP-L-Rha biosynthesis, Glc-1P => dTDP-L-Rha (module M00793, complete in this genome)
(1) D-Glucose 1-phosphate => dTDP-glucose. dTTP + D-Glucose 1-phosphate <=> Diphosphate + dTDP-glucose (R02328, EC 2.7.7.24). Catalysed by glucose-1-phosphate thymidylyltransferase: Selin_2466.
(2) dTDP-glucose => dTDP-4-oxo-6-deoxy-D-glucose. dTDP-glucose <=> dTDP-4-oxo-6-deoxy-D-glucose + H2O (R06513, EC 4.2.1.46). Catalysed by dTDP-glucose 4,6-dehydratase: Selin_2463.
(3) dTDP-4-oxo-6-deoxy-D-glucose => dTDP-4-dehydro-beta-L-rhamnose. Reaction R06514.
(4) dTDP-4-dehydro-beta-L-rhamnose => dTDP-L-rhamnose. Reaction R02777.

Further reactions
D-Glucose 1-phosphate <=> D-Glucose 6-phosphate (R08639, EC 5.4.2.2). Catalysed by phosphomannomutase / phosphoglucomutase: Selin_2216.

Modules complete in this genome
dTDP-L-Rha biosynthesis, Glc-1P => dTDP-L-Rha (M00793)
